Siroheme biosynthesis in Cereibacter ovatus

Class: Porphyrin-containing compound metabolism. Proteins placed by automatic annotation (unreviewed entries).

Other members. Genes: SAMN05878503_103296 (A0A285CQG5), SAMN05878503_11518 (A0A285D0J9)
